Pathway: Sphingolipid metabolism - Tenuifilum thalassicum
KEGG pathway ttz00600
Organism: Tenuifilum thalassicum (Prokaryotes > Bacteria > Bacteroidota > Tenuifilum)
Genes are placed on KEGG's reference pathway by orthology. The organism may not use every step.
Class: Metabolism > Lipid metabolism

## Reactions
* Lactosylceramide => Glucosylceramide. Lactosylceramide + H2O <=> Glucosylceramide + D-Galactose (R03355, EC 3.2.1.23). Catalysed by beta-galactosidase: FHG85_11895, FHG85_08150.
* Gangliotriaosylceramide-II3 sulfate => Lactosylceramide sulfate. Gangliotriaosylceramide-II3 sulfate + H2O <=> Lactosylceramide sulfate + N-Acetyl-D-galactosamine (R12963, EC 3.2.1.52). Catalysed by hexosaminidase: FHG85_11145.
* Globoside => alpha-D-Galactosyl-(1->4)-beta-D-galactosyl-(1->4)-beta-D-glucosyl-(1<->1)-ceramide. alpha-D-Galactosyl-(1->4)-beta-D-galactosyl-(1->4)-beta-D-glucosyl-(1<->1)-ceramide + N-Acetyl-D-galactosamine <=> Globoside + H2O (R04184, EC 3.2.1.52). Catalysed by hexosaminidase: FHG85_11145.
* N-Acetyl-D-galactosaminyl-(N-acetylneuraminyl)-D-galactosyl-D-glucosylceramide => GM3. N-Acetyl-D-galactosaminyl-(N-acetylneuraminyl)-D-galactosyl-D-glucosylceramide + H2O <=> GM3 + N-Acetyl-D-galactosamine (R04586, EC 3.2.1.52). Catalysed by hexosaminidase: FHG85_11145.
* GA2 => Lactosylceramide. GA2 + H2O <=> Lactosylceramide + N-Acetyl-D-galactosamine (R03492, EC 3.2.1.52). Catalysed by hexosaminidase: FHG85_11145.
